One subsystem of AGORA2 Proteus penneri ATCC 35198, a genome-scale metabolic model of Proteus penneri ATCC 35198, version 2.01: 13 reactions and 17 genes.
Reactions are grouped by the subsystem they have in other AGORA2 strains.

reaction | equation | compartment | EC | gene rule | PMID
Erythrose 4-phosphate dehydrogenase | D-Erythrose 4-phosphate + H2O + NAD+ ⇌ 4-Phospho-D-erythronate + 2 H+ + NADH | cytoplasm | 1.2.1.72 | 471881.3.3360.peg | -
Erythronate 4-phosphate (4per) dehydrogenase | 4-Phospho-D-erythronate + NAD+ ⇌ H+ + NADH + 2-Oxo-3-hydroxy-4-phosphobutanoate | cytoplasm | 1.1.1.290 | 471881.3.374_3.peg or 471881.3.655_4.peg or 471881.3.715_4.peg | -
O-Phospho-4-hydroxy-L-threonine:2-oxoglutarate aminotransferase | L-glutamate + 2-Oxo-3-hydroxy-4-phosphobutanoate ⇌ 2-Oxoglutarate + O-Phospho-4-hydroxy-L-threonine | cytoplasm | 2.6.1.52 | 471881.3.4353.peg | -
4-Hydroxy-L-threonine synthase | H2O + O-Phospho-4-hydroxy-L-threonine → 4-Hydroxy-L-threonine + phosphate | cytoplasm | 4.2.3.1 | g.1703.peg.1839 | -
NAD-dependent threonine 4-phosphate dehydrogenase | NAD+ + O-Phospho-4-hydroxy-L-threonine ⇌ 2-Amino-3-oxo-4-phosphonooxybutyrate + H+ + NADH | cytoplasm | 1.1.1.262 | 471881.3.2945_6.peg | -
4-hydroxythreonine-4-phosphate dehydrogenase | 2-Amino-3-oxo-4-phosphonooxybutyrate + H+ → 3-Amino-2-oxopropyl phosphate + CO2 | cytoplasm | 1.1.1.262 | g.1703.peg.2967 | -
pyridoxine 5-phosphate synthase | 3-Amino-2-oxopropyl phosphate + 1-deoxy-D-xylulose 5-phosphate → 2 H2O + H+ + Pyridoxine 5-phosphate + phosphate | cytoplasm | 2.6.99.2 | 471881.3.581.peg | -
Pyridoxine 5-Phosphate Oxidase | O2 + Pyridoxine 5-phosphate → Hydrogen peroxide + Pyridoxal 5-phosphate | cytoplasm | 1.4.3.5 | 471881.3.3972.peg or 471881.3.3973.peg | -
Pyridoxal 5-Phosphate Phosphatase | H2O + Pyridoxal 5-phosphate → phosphate + Pyridoxal | cytoplasm | 3.1.3.74 | 471881.3.4529_16.peg | -
Pyridoxal Kinase | ATP + Pyridoxal → ADP + H+ + Pyridoxal 5-phosphate | cytoplasm | 2.7.1.35 | 471881.3.3970_11.peg | -
Pyridoxamine Kinase | ATP + Pyridoxamine → ADP + H+ + Pyridoxamine 5-phosphate | cytoplasm | 2.7.1.35 | g.1703.peg.3533 or g.1703.peg.1979 | -
Pyridoxamine 5-Phosphate Oxidase | H2O + O2 + Pyridoxamine 5-phosphate → Hydrogen peroxide + Ammonium + Pyridoxal 5-phosphate | cytoplasm | 1.4.3.5 | g.1703.peg.3177 or g.1703.peg.3949 | -
Pyridoxine Kinase | ATP + Pyridoxine → ADP + H+ + Pyridoxine 5-phosphate | cytoplasm | 2.7.1.35 | g.1703.peg.3533 or g.1703.peg.1979 | -

Genes: g.1703.peg.1839, g.1703.peg.2967, 471881.3.3360.peg, 471881.3.4353.peg, 471881.3.3972.peg, 471881.3.3973.peg, 471881.3.581.peg, 471881.3.374_3.peg, 471881.3.655_4.peg, 471881.3.715_4.peg, 471881.3.2945_6.peg, g.1703.peg.3177, g.1703.peg.3949, g.1703.peg.3533, g.1703.peg.1979, 471881.3.3970_11.peg, 471881.3.4529_16.peg

Subsystem: Vitamin B6 metabolism